Prephenate biosynthesis in Noviherbaspirillum sedimenti

Class: Metabolic intermediate biosynthesis. Proteins placed by automatic annotation (unreviewed entries).

Sub-pathway: prephenate from chorismate
Step 1 of 1: chorismate mutase (EC 5.4.99.5); prephenate dehydratase (EC 4.2.1.51). Genes: D3878_22580 (A0A3A3GSS0)
  chorismate = prephenate [RHEA:13897]
  prephenate + H(+) = 3-phenylpyruvate + CO2 + H2O [RHEA:21648]
